# Alanine, aspartate and glutamate metabolism - Paenarthrobacter ureafaciens
KEGG pathway pue00250
Organism: Paenarthrobacter ureafaciens (Prokaryotes > Bacteria > Actinomycetota > Paenarthrobacter)
Projected from a reference pathway through KEGG orthologs, so not all of it need apply to this organism.
Class: Metabolism > Amino acid metabolism

GABA (gamma-Aminobutyrate) shunt (module M00027, partly present):
Step 1: L-Glutamate => 4-Aminobutanoate. Reaction R00261. No gene is listed for this step.
Step 2: 4-Aminobutanoate <=> Succinate semialdehyde. 4-Aminobutanoate + 2-Oxoglutarate <=> Succinate semialdehyde + L-Glutamate (R01648, EC 2.6.1.19). Catalysed by 4-aminobutyrate aminotransferase / (S)-3-amino-2-methylpropionate transaminase / 5-aminovalerate transaminase: gabT (FV140_16630).
Step 3: Succinate semialdehyde => Succinate. Succinate semialdehyde + NAD+ + H2O <=> Succinate + NADH + H+ (R00713, EC 1.2.1.16). Catalysed by succinate-semialdehyde dehydrogenase / glutarate-semialdehyde dehydrogenase: FV140_06630, FV140_09365, FV140_09580, FV140_09920, FV140_20975. Alternatively: Succinate semialdehyde + NADP+ + H2O <=> Succinate + NADPH + H+ (R00714, EC 1.2.1.16, 1.2.1.79). Catalysed by succinate-semialdehyde dehydrogenase / glutarate-semialdehyde dehydrogenase: FV140_06630, FV140_09365, FV140_09580, FV140_09920, FV140_20975.

Further reactions:
L-Glutamate <=> Ammonia + 2-Oxoglutarate. L-Glutamate + NAD+ + H2O <=> 2-Oxoglutarate + Ammonia + NADH + H+ (R00243, EC 1.4.1.2). Catalysed by glutamate dehydrogenase: FV140_02265, FV140_14755.
L-Glutamate <=> Ammonia + 2-Oxoglutarate. L-Glutamate + NADP+ + H2O <=> 2-Oxoglutarate + Ammonia + NADPH + H+ (R00248, EC 1.4.1.13, 1.4.1.4). Catalysed by glutamate dehydrogenase (NADP+): FV140_17490; glutamate synthase (NADPH) large chain: gltB (FV140_09060); glutamate synthase (NADPH) small chain: FV140_09065.
L-Glutamine + 2-Oxoglutarate => L-Glutamate. 2 L-Glutamate + NADP+ <=> L-Glutamine + 2-Oxoglutarate + NADPH + H+ (R00114, EC 1.4.1.13). Catalysed by glutamate synthase (NADPH) large chain: gltB; glutamate synthase (NADPH) small chain: FV140_09065.
L-Glutamate => L-Glutamine. ATP + L-Glutamate + Ammonia <=> ADP + Orthophosphate + L-Glutamine (R00253, EC 6.3.1.2). Catalysed by glutamine synthetase: glnA (FV140_08555), glnA (FV140_08575).
L-Glutamine => Ammonia + L-Glutamate. L-Glutamine + H2O <=> L-Glutamate + Ammonia (R00256, EC 3.5.1.2, 6.3.5.5). Catalysed by glutaminase: FV140_16670; carbamoyl-phosphate synthase large subunit: carB (FV140_11460); carbamoyl-phosphate synthase small subunit: carA (FV140_11465); phosphoribosylformylglycinamidine synthase subunit PurQ / glutaminase: purQ (FV140_03075).
L-Glutamine => Carbamoyl phosphate. 2 ATP + L-Glutamine + HCO3- + H2O <=> 2 ADP + Orthophosphate + L-Glutamate + Carbamoyl phosphate (R00575, EC 6.3.5.5). Catalysed by carbamoyl-phosphate synthase large subunit: carB; carbamoyl-phosphate synthase small subunit: carA.
L-Glutamine => D-Glucosamine 6-phosphate. L-Glutamine + D-Fructose 6-phosphate <=> L-Glutamate + D-Glucosamine 6-phosphate (R00768, EC 2.6.1.16). Catalysed by glutamine---fructose-6-phosphate transaminase (isomerizing): glmS (FV140_15835).
L-Glutamine => 5-Phosphoribosylamine. 5-Phosphoribosylamine + Diphosphate + L-Glutamate <=> L-Glutamine + 5-Phospho-alpha-D-ribose 1-diphosphate + H2O (R01072, EC 2.4.2.14). Catalysed by amidophosphoribosyltransferase: FV140_18515.
L-Alanine <=> Pyruvate. L-Alanine + 2-Oxoglutarate <=> Pyruvate + L-Glutamate (R00258, EC 2.6.1.2). Catalysed by alanine-synthesizing transaminase: FV140_15480, FV140_18905.
Pyruvate => L-Alanine. L-Alanine + NAD+ + H2O <=> Pyruvate + Ammonia + NADH + H+ (R00396, EC 1.4.1.1). Catalysed by alanine dehydrogenase: ald (FV140_20100).
L-Alanine => Pyruvate. L-Alanine + Glyoxylate <=> Pyruvate + Glycine (R00369, EC 2.6.1.44). Catalysed by alanine-glyoxylate transaminase / serine-glyoxylate transaminase / serine-pyruvate transaminase: FV140_18490.
L-Aspartate <=> Oxaloacetate. L-Aspartate + 2-Oxoglutarate <=> Oxaloacetate + L-Glutamate (R00355, EC 2.6.1.1). Catalysed by aspartate aminotransferase: FV140_01000, FV140_07650, FV140_20335.
L-Aspartate => Oxaloacetate. L-Aspartate + H2O + Oxygen <=> Oxaloacetate + Ammonia + Hydrogen peroxide (R00357, EC 1.4.3.16). Catalysed by L-aspartate oxidase: nadB (FV140_13955).
L-Aspartate => Fumarate. L-Aspartate <=> Fumarate + Ammonia (R00490, EC 4.3.1.1). Catalysed by aspartate ammonia-lyase: aspA (FV140_19745).
L-Aspartate => N6-(1,2-Dicarboxyethyl)-AMP. GTP + IMP + L-Aspartate <=> GDP + Orthophosphate + N6-(1,2-Dicarboxyethyl)-AMP (R01135, EC 6.3.4.4). Catalysed by adenylosuccinate synthase: FV140_02845.
N6-(1,2-Dicarboxyethyl)-AMP => Fumarate. N6-(1,2-Dicarboxyethyl)-AMP <=> Fumarate + AMP (R01083, EC 4.3.2.2). Catalysed by adenylosuccinate lyase: purB (FV140_20275).
L-Aspartate => N-Carbamoyl-L-aspartate. Carbamoyl phosphate + L-Aspartate <=> Orthophosphate + N-Carbamoyl-L-aspartate (R01397, EC 2.1.3.2). Catalysed by aspartate carbamoyltransferase catalytic subunit: FV140_11480.
L-Aspartate => N-(L-Arginino)succinate. ATP + L-Citrulline + L-Aspartate <=> AMP + Diphosphate + N-(L-Arginino)succinate (R01954, EC 6.3.4.5). Catalysed by argininosuccinate synthase: FV140_07980.
N-(L-Arginino)succinate => Fumarate. N-(L-Arginino)succinate <=> Fumarate + L-Arginine (R01086, EC 4.3.2.1). Catalysed by argininosuccinate lyase: argH (FV140_07985).
